A KEGG organism pathway
Organism: Setaria italica (foxtail millet) (Eukaryotes > Plants > Monocots > Grass family)
The steps and any description are KEGG's general ones. This genome's genes are matched to them by orthology.

[Reaction sequence 1 (genes listed for only part of it)]
1) (9Z,12Z,15Z)-Octadecatrienoic acid => 13(S)-HPOT. (9Z,12Z,15Z)-Octadecatrienoic acid + Oxygen <=> 13(S)-HPOT (R07869, EC 1.13.11.12). Catalysed by lipoxygenase: 101783519, 101784066, 101778990, 101785224, 101772546, 101772084.
2) 13(S)-HPOT => (9Z,15Z)-(13S)-12,13-Epoxyoctadeca-9,11,15-trienoic acid. 13(S)-HPOT <=> (9Z,15Z)-(13S)-12,13-Epoxyoctadeca-9,11,15-trienoic acid + H2O (R07863, EC 4.2.1.92). Catalysed by hydroperoxide dehydratase: 101762057, 101782604, 101784451.
3) (9Z,15Z)-(13S)-12,13-Epoxyoctadeca-9,11,15-trienoic acid <=> (9S,13S,15Z)-12-Oxophyto-10,15-dienoate (R03402, EC 5.3.99.6). Catalysed by allene oxide cyclase: 101764321.
4) (9S,13S,15Z)-12-Oxophyto-10,15-dienoate => (9S,13S,15Z)-12-Oxo-10,11-dihydrophyto-15-enoate. (9S,13S,15Z)-12-Oxo-10,11-dihydrophyto-15-enoate + NADP+ <=> (9S,13S,15Z)-12-Oxophyto-10,15-dienoate + NADPH + H+ (R03401, EC 1.3.1.42). Catalysed by 12-oxophytodienoic acid reductase: 101763914, 101760590, 101760095, 101764189, 101764602, 101762295, 101762697, 101763106, 101763510, 101763536, 101763942, 101780587, 101756695, 101757370, 101757769, 101759156.
5) (9S,13S,15Z)-12-Oxo-10,11-dihydrophyto-15-enoate => OPC8-CoA. ATP + (9S,13S,15Z)-12-Oxo-10,11-dihydrophyto-15-enoate + CoA <=> AMP + Diphosphate + OPC8-CoA (R07887, EC 6.2.1.-). Catalysed by OPC-8:0 CoA ligase 1: 101776359, 101765277.
6) OPC8-CoA => trans-2-Enoyl-OPC8-CoA. OPC8-CoA + FAD <=> trans-2-Enoyl-OPC8-CoA + FADH2 (R07888, EC 1.3.3.6). Catalysed by acyl-CoA oxidase: 101773265, 101757959, 101761473, 101786184, 101774257, 101769443, 101773857.
7) trans-2-Enoyl-OPC8-CoA => 3-Oxo-OPC8-CoA. 3-Hydroxy-OPC8-CoA <=> trans-2-Enoyl-OPC8-CoA + H2O (R07889, EC 4.2.1.17). Catalysed by enoyl-CoA hydratase/3-hydroxyacyl-CoA dehydrogenase: 101758148, 101774575, 101777462, 101757736. Alternatively: 3-Hydroxy-OPC8-CoA + NAD+ <=> 3-Oxo-OPC8-CoA + NADH + H+ (R07890, EC 1.1.1.211, 1.1.1.35). Catalysed by enoyl-CoA hydratase/3-hydroxyacyl-CoA dehydrogenase: 101758148, 101774575, 101777462, 101757736.
8) 3-Oxo-OPC8-CoA => OPC6-CoA. OPC6-CoA + Acetyl-CoA <=> CoA + 3-Oxo-OPC8-CoA (R07891, EC 2.3.1.16). Catalysed by acetyl-CoA acyltransferase 1: 101777905, 101762691.
9) OPC6-CoA => trans-2-Enoyl-OPC6-CoA. OPC6-CoA + FAD <=> trans-2-Enoyl-OPC6-CoA + FADH2 (R07892, EC 1.3.3.6). Catalysed by acyl-CoA oxidase: 101773265, 101757959, 101761473, 101786184, 101774257, 101769443, 101773857.
10) trans-2-Enoyl-OPC6-CoA => 3-Oxo-OPC6-CoA. 3-Hydroxy-OPC6-CoA <=> trans-2-Enoyl-OPC6-CoA + H2O (R07893, EC 4.2.1.17). Catalysed by enoyl-CoA hydratase/3-hydroxyacyl-CoA dehydrogenase: 101758148, 101774575, 101777462, 101757736. Alternatively: 3-Hydroxy-OPC6-CoA + NAD+ <=> 3-Oxo-OPC6-CoA + NADH + H+ (R07894, EC 1.1.1.211, 1.1.1.35). Catalysed by enoyl-CoA hydratase/3-hydroxyacyl-CoA dehydrogenase: 101758148, 101774575, 101777462, 101757736.
11) 3-Oxo-OPC6-CoA => OPC4-CoA. OPC4-CoA + Acetyl-CoA <=> CoA + 3-Oxo-OPC6-CoA (R07895, EC 2.3.1.16). Catalysed by acetyl-CoA acyltransferase 1: 101777905, 101762691.
12) OPC4-CoA => trans-2-Enoyl-OPC4-CoA. OPC4-CoA + FAD <=> trans-2-Enoyl-OPC4-CoA + FADH2 (R07896, EC 1.3.3.6). Catalysed by acyl-CoA oxidase: 101773265, 101757959, 101761473, 101786184, 101774257, 101769443, 101773857.
13) trans-2-Enoyl-OPC4-CoA => 3-Oxo-OPC4-CoA. 3-Hydroxy-OPC4-CoA <=> trans-2-Enoyl-OPC4-CoA + H2O (R07897, EC 4.2.1.17). Catalysed by enoyl-CoA hydratase/3-hydroxyacyl-CoA dehydrogenase: 101758148, 101774575, 101777462, 101757736. Alternatively: 3-Hydroxy-OPC4-CoA + NAD+ <=> 3-Oxo-OPC4-CoA + NADH + H+ (R07898, EC 1.1.1.211, 1.1.1.35). Catalysed by enoyl-CoA hydratase/3-hydroxyacyl-CoA dehydrogenase: 101758148, 101774575, 101777462, 101757736.
14) 3-Oxo-OPC4-CoA => (+)-7-Isojasmonic acid CoA. (+)-7-Isojasmonic acid CoA + Acetyl-CoA <=> CoA + 3-Oxo-OPC4-CoA (R07899, EC 2.3.1.16). Catalysed by acetyl-CoA acyltransferase 1: 101777905, 101762691.
15) (+)-7-Isojasmonic acid CoA => (+)-7-Isojasmonic acid. Reaction R07902. No gene is listed for this step.

[Further reactions]
* (9Z,12Z,15Z)-Octadecatrienoic acid => 9(S)-HPOT. (9Z,12Z,15Z)-Octadecatrienoic acid + Oxygen <=> 9(S)-HPOT (R07864, EC 1.13.11.12). Catalysed by lipoxygenase: 101783519, 101784066, 101778990, 101785224, 101772546, 101772084.
* 9(S)-HPOT => 9,10-EOT. 9(S)-HPOT <=> 9,10-EOT + H2O (R07865, EC 4.2.1.92). Catalysed by hydroperoxide dehydratase: 101762057, 101782604, 101784451.
* 9(S)-HPOT => 3,6-Nonadienal + 9-Oxononanoic acid. 9(S)-HPOT <=> 9-Oxononanoic acid + 3,6-Nonadienal (R07868). Catalysed by hydroperoxide lyase: 101777323.
* 13(S)-HPOT => 3-Hexenal + 12-Oxo-9(Z)-dodecenoic acid. 13(S)-HPOT <=> 12-Oxo-9(Z)-dodecenoic acid + 3-Hexenal (R07870). Catalysed by hydroperoxide lyase: 101777323.
* 3-Hexenal => 3-Hexenol. 3-Hexenal + NADH + H+ <=> 3-Hexenol + NAD+ (R10783, EC 1.1.1.1). Catalysed by alcohol dehydrogenase class-P: 101767284, 101766872.
* 9-Hydroxy-12-oxo-10(E),15(Z)-octadecadienoic acid => 9-Hydroxy-12-oxo-15(Z)-octadecenoic acid. 9-Hydroxy-12-oxo-10(E),15(Z)-octadecadienoic acid + NADPH + H+ <=> 9-Hydroxy-12-oxo-15(Z)-octadecenoic acid + NADP+ (R12141, EC 1.3.1.-). Catalysed by chloroplastic oxoene reductase: 101778589, 101763588, 101763989.
* (-)-Jasmonic acid => Methyl jasmonate. S-Adenosyl-L-methionine + (-)-Jasmonic acid <=> S-Adenosyl-L-homocysteine + Methyl jasmonate (R05759, EC 2.1.1.141). Catalysed by jasmonate O-methyltransferase: 101762682.
* Phosphatidylcholine => (9Z,12Z,15Z)-Octadecatrienoic acid. Phosphatidylcholine + H2O <=> 1-Acyl-sn-glycero-3-phosphocholine + (9Z,12Z,15Z)-Octadecatrienoic acid (R07859, EC 3.1.1.4). Catalysed by secretory phospholipase A2: 101770528; TAG lipase / steryl ester hydrolase / phospholipase A2 / LPA acyltransferase: 101775418, 101756741.
* Phosphatidylcholine => (9Z,12Z,15Z)-Octadecatrienoic acid. Phosphatidylcholine + H2O <=> 2-Acyl-sn-glycero-3-phosphocholine + (9Z,12Z,15Z)-Octadecatrienoic acid (R07860, EC 3.1.1.32). Catalysed by phospholipase A1: 101778610, 101779020; phospholipase A1: 101786521, 101782359.

This pathway is alpha-Linolenic acid metabolism - Setaria italica (foxtail millet).
KEGG pathway sita00592
Class: Metabolism > Lipid metabolism

[Modules complete in this genome]
* Jasmonic acid biosynthesis (M00113)
